Citrate cycle (TCA cycle) - Flagellimonas rhodophyticola
KEGG pathway frh00020
Organism: Flagellimonas rhodophyticola (Prokaryotes > Bacteria > Bacteroidota > Flagellimonas)
Genes are placed on KEGG's reference pathway by orthology. The organism may not use every step.
Only part of this genome's gene assignments is listed here.
Class: Metabolism > Carbohydrate metabolism

The citrate cycle (TCA cycle, Krebs cycle) is an important aerobic pathway for the final steps of the oxidation of carbohydrates and fatty acids. The cycle starts with acetyl-CoA, the activated form of acetate, derived from glycolysis and pyruvate oxidation for carbohydrates and from beta oxidation of fatty acids. The two-carbon acetyl group in acetyl-CoA is transferred to the four-carbon compound of oxaloacetate to form the six-carbon compound of citrate. In a series of reactions two carbons in citrate are oxidized to CO2 and the reaction pathway supplies NADH for use in the oxidative phosphorylation and other metabolic processes. The pathway also supplies important precursor metabolites including 2-oxoglutarate. At the end of the cycle the remaining four-carbon part is transformed back to oxaloacetate. According to the genome sequence data, many organisms seem to lack genes for the full cycle, but contain genes for specific segments.

## Reactions
[Dihydrolipoyllysine-residue succinyltransferase] S-succinyldihydrolipoyllysine <=> Succinyl-CoA + Enzyme N6-(dihydrolipoyl)lysine. Succinyl-CoA + Enzyme N6-(dihydrolipoyl)lysine <=> CoA + [Dihydrolipoyllysine-residue succinyltransferase] S-succinyldihydrolipoyllysine (R02570, EC 2.3.1.61). Catalysed by 2-oxoglutarate dehydrogenase E2 component (dihydrolipoamide succinyltransferase): odhB (ACOKFG_06035).
Enzyme N6-(dihydrolipoyl)lysine <=> Enzyme N6-(lipoyl)lysine. Enzyme N6-(dihydrolipoyl)lysine + NAD+ <=> Enzyme N6-(lipoyl)lysine + NADH + H+ (R07618, EC 1.8.1.4). Catalysed by dihydrolipoyl dehydrogenase: lpdA (ACOKFG_09045), lpdA (ACOKFG_12590).
Succinyl-CoA <=> Succinate. ATP + Succinate + CoA <=> ADP + Orthophosphate + Succinyl-CoA (R00405, EC 6.2.1.5). Catalysed by succinyl-CoA synthetase alpha subunit: sucD (ACOKFG_11250); succinyl-CoA synthetase beta subunit: sucC (ACOKFG_14555).
Fumarate <=> (S)-Malate. (S)-Malate <=> Fumarate + H2O (R01082, EC 4.2.1.2). Catalysed by fumarate hydratase, class II: fumC (ACOKFG_10785).
